RNA processing > RNA modification > acetylation > tRNA/rRNA cytidine acetyltransferase
Tripterygium wilfordii, MapMan bin assignment (PLAZA 5.0)

Identifier: 16.5.9.1
Parent bin: RNA processing > RNA modification > acetylation

Genes assigned to this bin (1):
- TWI75G1035
